Organism: Morganella morganii subsp. morganii KT. Proteins placed by automatic annotation (unreviewed entries).

Member: pyruvate, water dikinase (EC 2.7.9.2). Genes: MU9_2418 (M1SHA3)
  pyruvate + ATP + H2O = phosphoenolpyruvate + AMP + phosphate + 2 H(+) [RHEA:11364]
Member: glucose-6-phosphate isomerase (EC 5.3.1.9). Genes: pgi (MU9_724, J7TWY7)
  alpha-D-glucose 6-phosphate = beta-D-fructose 6-phosphate [RHEA:11816]
Member: triose-phosphate isomerase (EC 5.3.1.1). Genes: tpiA (MU9_572, M1SBJ9)
  D-glyceraldehyde 3-phosphate = dihydroxyacetone phosphate [RHEA:18585]
Member: phosphoenolpyruvate carboxykinase (ATP) (EC 4.1.1.49). Genes: pckA (MU9_431, J7TVU4)
  oxaloacetate + ATP = phosphoenolpyruvate + ADP + CO2 [RHEA:18617]

Pathway: gluconeogenesis (carbohydrate biosynthesis) in Morganella morganii subsp. morganii KT.
